AGORA2 Prevotella veroralis F0319: Methionine and cysteine metabolism
Organism: Prevotella veroralis F0319
10 reactions and 10 genes.
Reactions are grouped by the subsystem they have in other AGORA2 strains.

reaction | equation | compartment | EC | gene rule | PMID
S-adenosylhomocysteine nucleosidase reversible | S-Adenosyl-L-homocysteine + H2O <-> Adenine + S-Ribosyl-L-homocysteine | cytoplasm | 3.2.2.9 | HMPREF0973_RS08680 and HMPREF0973_RS08680 | -
S-ribosylhomocysteine cleavage enzyme | S-Ribosyl-L-homocysteine -> 4,5-dihydroxy-2,3-pentanedione + L-homocysteine | cytoplasm | 4.4.1.21 | HMPREF0973_RS08675 | -
Cystathionine Beta-Synthase | L-homocysteine + L-serine -> L-cystathionine + H2O | cytoplasm | 4.2.1.22 | 649761.3.294_5.peg | -
L-methionine-S-oxide reductase, reversible | L-Methionine Sulfoxide + Reduced thioredoxin <-> H2O + L-methionine + Oxidized thioredoxin | cytoplasm | 1.8.4.13, 1.8.4.14 | HMPREF0973_RS00690 | -
Methionine Adenosyltransferase | ATP + H2O + L-methionine -> S-Adenosyl-L-methionine + phosphate + Diphosphate | cytoplasm | 2.5.1.6 | HMPREF0973_RS11340 or HMPREF0973_RS12110 | -
S-adenosyl-L-methionine:S-adenosyl-L-methionine 3-amino-3-carboxypropyltransferase | 3 S-Adenosyl-L-methionine <-> 3 5-Methylthioadenosine + 4 H+ + Nicotianamine | cytoplasm | - | HMPREF0973_RS02460 | -
cysteine synthase (Thiosulfate) | O-Acetyl-L-serine + Reduced thioredoxin + thiosulfate(2-) <-> Acetate + L-cysteine + H+ + Sulfite + Oxidized thioredoxin | cytoplasm | 2.5.1.47 | HMPREF0973_RS02460 | -
Serine acetyltransferase (EC 2.3.1.30) | Acetyl-CoA + L-serine -> O-Acetyl-L-serine + CoA | cytoplasm | 2.3.1.30 | 649761.3.113_1.peg or 649761.3.644_4.peg | -
cysteine synthase | O-Acetyl-L-serine + Hydrogen sulfide -> Acetate + L-cysteine + H+ | cytoplasm | 2.5.1.47 | 649761.3.294_5.peg | -
L-Serine Ammonia-Lyase Ec:4.3.1.17 | L-serine -> Ammonium + Pyruvate | cytoplasm | 4.3.1.17 | HMPREF0973_RS01365 and HMPREF0973_RS01365 | -

Genes: HMPREF0973_RS08680, HMPREF0973_RS02460, 649761.3.294_5.peg, HMPREF0973_RS11340, HMPREF0973_RS12110, HMPREF0973_RS00690, HMPREF0973_RS08675, 649761.3.113_1.peg, 649761.3.644_4.peg, HMPREF0973_RS01365